Arabinogalactan biosynthesis - Mycobacterium - Thermobispora bispora
KEGG pathway tbi00572
Organism: Thermobispora bispora (Prokaryotes > Bacteria > Actinomycetota > Thermobispora)
Derived from the reference map by orthology, which does not show that the pathway is active here.
Class: Metabolism > Glycan biosynthesis and metabolism

## Reactions
- Decaprenol phosphate + UDP-N-acetyl-D-glucosamine => GlcNAc-pyrophosphoryldecaprenol. UDP-N-acetyl-D-glucosamine + Decaprenol phosphate <=> UMP + GlcNAc-pyrophosphoryldecaprenol (R12075, EC 2.7.8.35). Catalysed by UDP-GlcNAc:undecaprenyl-phosphate/decaprenyl-phosphate GlcNAc-1-phosphate transferase: Tbis_0891, Tbis_2197.

## Other genes on the map
- Tbis_0805: arabinofuranan 3-O-arabinosyltransferase [K16648; EC 2.4.2.-]
